Solute transport > porins > outer membrane porin (OEP40)
Aegilops tauschii, MapMan bin assignment (PLAZA 5.0)

Identifier: 24.4.6
Parent bin: Solute transport > porins

Genes assigned to this bin (2):
- AET5Gv20433500
- AET7Gv20607100
